Spermidine biosynthesis in Acetanaerobacterium elongatum

Class: Amine and polyamine biosynthesis. Proteins placed by automatic annotation (unreviewed entries).

Sub-pathway: spermidine from putrescine
Step 1 of 1: spermidine synthase (EC 2.5.1.16). Genes: speE (SAMN05192585_10927, A0A1G9XSH0)
  S-adenosyl 3-(methylsulfanyl)propylamine + putrescine = S-methyl-5'-thioadenosine + spermidine + H(+) [RHEA:12721]
